# Novobiocin biosynthesis - Streptomyces harbinensis
KEGG pathway shar00401
Organism: Streptomyces harbinensis (Prokaryotes > Bacteria > Actinomycetota > Streptomyces)
Genes are placed on KEGG's reference pathway by orthology. The organism may not use every step.
Only part of this genome's gene assignments is listed here.
Class: Metabolism > Biosynthesis of other secondary metabolites

Reactions
* L-Tyrosine <=> 3-(4-Hydroxyphenyl)pyruvate. L-Tyrosine + 2-Oxoglutarate <=> 3-(4-Hydroxyphenyl)pyruvate + L-Glutamate (R00734, EC 2.6.1.1, 2.6.1.9). Catalysed by aspartate aminotransferase: HUT13_05540, HUT13_09385; histidinol-phosphate aminotransferase: HUT13_05690, HUT13_10740, hisC (HUT13_13680).
* Prephenate => 3-(4-Hydroxyphenyl)pyruvate. Prephenate + NAD+ <=> 3-(4-Hydroxyphenyl)pyruvate + CO2 + NADH + H+ (R01728, EC 1.3.1.12). Catalysed by prephenate dehydrogenase: HUT13_04350.
